CCL28: predicted functional interactions
Reactome functional interaction network. Organism: Homo sapiens.

- CCL28 has a predicted functional interaction (classifier score) with CCL11 (0.94), CCL13 (0.94), CCL17 (0.92), CCL21 (0.92), CCL26 (0.94), CXCL14 (0.92), CXCL2 (0.92), CXCL9 (0.92), PF4 (0.88), PF4V1 (0.91), XCL1 (0.91), XCL2 (0.94).